Organism: Tepidimonas charontis. Proteins placed by automatic annotation (unreviewed entries).

Sub-pathway: menaquinol from 1,4-dihydroxy-2-naphthoate
Step 2 of 2: demethylmenaquinone methyltransferase (EC 2.1.1.163); 2-methoxy-6-polyprenyl-1,4-benzoquinol methylase (EC 2.1.1.201). Genes: ubiE (Tchar_01171, A0A554XG54)
  a 2-demethylmenaquinol + S-adenosyl-L-methionine = a menaquinol + S-adenosyl-L-homocysteine + H(+) [RHEA:42640]
  a 2-methoxy-6-(all-trans-polyprenyl)benzene-1,4-diol + S-adenosyl-L-methionine = a 5-methoxy-2-methyl-3-(all-trans-polyprenyl)benzene-1,4-diol + S-adenosyl-L-homocysteine + H(+) [RHEA:28286]

Not placed at a step:
Other members. Genes: menA (Tchar_01660, A0A554XD55)

Pathway: menaquinone biosynthesis (quinol/quinone metabolism) in Tepidimonas charontis.
